Glutathione biosynthesis in Sulfurivirga caldicuralii

Class: Sulfur metabolism. Proteins placed by automatic annotation (unreviewed entries).

Sub-pathway: glutathione from L-cysteine and L-glutamate
Step 2 of 2: glutathione synthase (EC 6.3.2.3). Genes: gshB (SAMN05443662_0397, A0A1N6DT23)
  gamma-L-glutamyl-L-cysteine + glycine + ATP = glutathione + ADP + phosphate + H(+) [RHEA:13557]
